Thiamine diphosphate biosynthesis in Anaeromyxobacter diazotrophicus

Class: Cofactor biosynthesis. Proteins placed by automatic annotation (unreviewed entries).

Sub-pathway: thiamine phosphate from 4-amino-2-methyl-5-diphosphomethylpyrimidine and 4-methyl-5-(2-phosphoethyl)-thiazole
Step 1 of 1: thiamine phosphate synthase (EC 2.5.1.3). Genes: thiE (AMYX_26950, A0A7I9VNG7)
  4-methyl-5-(2-phosphooxyethyl)-thiazole + 4-amino-2-methyl-5-(diphosphooxymethyl)pyrimidine + H(+) = thiamine phosphate + diphosphate [RHEA:22328]
  2-[(2R,5Z)-2-carboxy-4-methylthiazol-5(2H)-ylidene]ethyl phosphate + 4-amino-2-methyl-5-(diphosphooxymethyl)pyrimidine + 2 H(+) = thiamine phosphate + CO2 + diphosphate [RHEA:47844]
  2-(2-carboxy-4-methylthiazol-5-yl)ethyl phosphate + 4-amino-2-methyl-5-(diphosphooxymethyl)pyrimidine + 2 H(+) = thiamine phosphate + CO2 + diphosphate [RHEA:47848]
Step 1 of 1: thiamine phosphate synthase (EC 2.5.1.3). Genes: thiE (AMYX_25820, A0A7I9VN81)
  2-[(2R,5Z)-2-carboxy-4-methylthiazol-5(2H)-ylidene]ethyl phosphate + 4-amino-2-methyl-5-(diphosphooxymethyl)pyrimidine + 2 H(+) = thiamine phosphate + CO2 + diphosphate [RHEA:47844]
  4-methyl-5-(2-phosphooxyethyl)-thiazole + 4-amino-2-methyl-5-(diphosphooxymethyl)pyrimidine + H(+) = thiamine phosphate + diphosphate [RHEA:22328]
  2-(2-carboxy-4-methylthiazol-5-yl)ethyl phosphate + 4-amino-2-methyl-5-(diphosphooxymethyl)pyrimidine + 2 H(+) = thiamine phosphate + CO2 + diphosphate [RHEA:47848]

Sub-pathway: thiamine diphosphate from thiamine phosphate
Step 1 of 1: thiamine-phosphate kinase (EC 2.7.4.16). Genes: thiL (AMYX_23900, A0A7I9VNE3)
  thiamine phosphate + ATP = thiamine diphosphate + ADP [RHEA:15913]

Not placed at a step:
Member: phosphomethylpyrimidine synthase (EC 4.1.99.17). Genes: thiC (AMYX_20750, A0A7I9VLQ7)
  5-amino-1-(5-phospho-beta-D-ribosyl)imidazole + S-adenosyl-L-methionine = 4-amino-2-methyl-5-(phosphooxymethyl)pyrimidine + CO + 5'-deoxyadenosine + formate + L-methionine + 3 H(+) [RHEA:24840]
Member: thiazole synthase (EC 2.8.1.10). Genes: thiG (AMYX_26930, A0A7I9VNH3)
  [ThiS sulfur-carrier protein]-C-terminal-Gly-aminoethanethioate + 2-iminoacetate + 1-deoxy-D-xylulose 5-phosphate = [ThiS sulfur-carrier protein]-C-terminal Gly-Gly + 2-[(2R,5Z)-2-carboxy-4-methylthiazol-5(2H)-ylidene]ethyl phosphate + 2 H2O + H(+) [RHEA:26297]
Other members. Genes: AMYX_25840 (A0A7I9VN59), AMYX_33750 (A0A7I9VQE8)
